One subsystem of EMBL GEMs Hymenobacter sedentarius DG5B, a genome-scale metabolic model of Hymenobacter sedentarius DG5B: 6 reactions and 3 genes.
The model file names no subsystems; reactions are grouped by the subsystem or pathway that their identifiers have in BiGG, VMH, KEGG or MetaCyc, so a group may be only a fragment of its pathway.

1. 4 Hydroxyphenylpyruvateoxygen oxidoreductase, EC 1.13.11.27
   3-(4-Hydroxyphenyl)pyruvate + O2 => CO2 + Homogentisate  (cytosol)
   Genes: WP_082685066.1

2. Homogentisateoxygen 1 2 oxidoreductase  decyclizing, EC 1.13.11.5
   O2 + Homogentisate => H+ + 4 Maleylacetoacetate  (cytosol)

3. Maleylacetoacetate isomerase, EC 5.2.1.2
   4 Maleylacetoacetate => 4 Fumarylacetoacetate  (cytosol)

4. Fumarylacetoacetase, EC 3.7.1.2
   H2O + 4 Fumarylacetoacetate => Acetoacetate + Fumarate + H+  (cytosol)
   Genes: WP_068198714.1

5. 5 carboxymethyl 2 hydroxymuconate delta isomerase, EC 5.3.3.10
   5-Carboxymethyl-2-hydroxymuconate => 5-Carboxy-2-oxohept-3-enedioate  (cytosol)

6. 2-hydroxyhepta-2,4-diene-1,7-dioate isomerase
   2-Hydroxyhepta-2-4-dienedioate <=> 2-Oxohept-3-ene-1,7-dioate  (cytosol)
   Genes: WP_068189141.1

Subsystem: Tyrosine metabolism